Tetrahydrobiopterin biosynthesis in Sylvia atricapilla

Class: Cofactor biosynthesis. Proteins placed by automatic annotation (unreviewed entries).

Other members. Genes: Pts (SYLATR_R10542, A0A7K7EE80)
